One subsystem of AGORA2 Enterococcus sp 7L76, a genome-scale metabolic model of Enterococcus sp 7L76, version 2.01: 3 reactions and 3 genes.

1. Phosphoglycolate Phosphatase, EC 3.1.3.18
   2-phosphonatoglycolate(3-) + H2O -> glycolate + phosphate  (cytosol)
   Genes: 657310.3.peg.1922

2. tartronate semialdehyde reductase irreversible
   2-Hydroxy-3-oxopropanoate + H+ + NADH -> D-glycerate + NAD+  (cytosol)
   Genes: 657310.3.peg.1144 and 657310.3.peg.1145

3. tartronate semialdehyde reductase, NADP, EC 1.1.1.60
   2-Hydroxy-3-oxopropanoate + H+ + NADPH <-> D-glycerate + NADP+  (cytosol)
   Genes: 657310.3.peg.1144 and 657310.3.peg.1145

Subsystem: Glyoxylate and dicarboxylate metabolism